Protein modification > protein folding > protein folding catalyst (FKBP)
Brassica oleracea, MapMan bin assignment (PLAZA 5.0)

Identifier: 18.13.2
Parent bin: Protein modification > protein folding

Genes assigned to this bin (30):
BolC1t00076H, BolC2t06553H, BolC2t11728H, BolC2t12401H, BolC3t16608H, BolC3t17737H, BolC3t17738H, BolC3t17742H, BolC3t17767H, BolC3t18453H, BolC3t19686H, BolC3t20518H, BolC4t24771H, BolC4t25430H, BolC4t26527H, BolC4t28556H, BolC5t34458H, BolC6t37369H, BolC6t38505H, BolC7t40480H, BolC7t44446H, BolC7t44447H, BolC7t45194H, BolC7t45907H, BolC7t45986H,
BolC8t50350H, BolC8t50709H, BolC8t51897H, BolC9t53886H, BolC9t55668H
